Organism: Dictyostelium discoideum. Proteins placed by automatic annotation (unreviewed entries).

Sub-pathway: lanosterol from farnesyl diphosphate
Step 2 of 3: squalene monooxygenase (EC 1.14.14.17). Genes: sqle (DDB_G0293584, Q54BK7)
  squalene + reduced [NADPH--hemoprotein reductase] + O2 = (S)-2,3-epoxysqualene + oxidized [NADPH--hemoprotein reductase] + H2O + H(+) [RHEA:25282]

Pathway: lanosterol biosynthesis (terpene metabolism) in Dictyostelium discoideum.
